# Teichoic acid biosynthesis - Anabaena cylindrica
KEGG pathway acy00552
Organism: Anabaena cylindrica (Prokaryotes > Bacteria > Cyanobacteriota > Anabaena)
Projected from a reference pathway through KEGG orthologs, so not all of it need apply to this organism.
Class: Metabolism > Glycan biosynthesis and metabolism

[Reactions]
* di-trans,poly-cis-Undecaprenyl diphosphate => di-trans,poly-cis-Undecaprenyl phosphate. di-trans,poly-cis-Undecaprenyl diphosphate + H2O <=> di-trans,poly-cis-Undecaprenyl phosphate + Orthophosphate (R05627, EC 3.6.1.27). Catalysed by undecaprenyl-diphosphatase: Anacy_4873.
* UDP-N-acetyl-D-glucosamine + di-trans,poly-cis-Undecaprenyl phosphate => N-Acetyl-alpha-D-glucosaminyl-diphospho-ditrans,octacis-undecaprenol. UDP-N-acetyl-D-glucosamine + di-trans,poly-cis-Undecaprenyl phosphate <=> N-Acetyl-alpha-D-glucosaminyl-diphospho-ditrans,octacis-undecaprenol + UMP (R12859, EC 2.7.8.33). Catalysed by UDP-GlcNAc:undecaprenyl-phosphate/decaprenyl-phosphate GlcNAc-1-phosphate transferase: Anacy_4755, Anacy_3797.
* N-Acetyl-alpha-D-glucosaminyl-diphospho-ditrans,octacis-undecaprenol + UDP-N-acetyl-D-mannosamine => N-Acetyl-beta-D-mannosaminyl-(1->4)-N-acetyl-alpha-D-glucosaminyl-diphospho-ditrans,octacis-undecaprenol. UDP-N-acetyl-D-mannosamine + N-Acetyl-alpha-D-glucosaminyl-diphospho-ditrans,octacis-undecaprenol <=> N-Acetyl-beta-D-mannosaminyl-(1->4)-N-acetyl-alpha-D-glucosaminyl-diphospho-ditrans,octacis-undecaprenol + UDP (R06129, EC 2.4.1.187). Catalysed by N-acetylglucosaminyldiphosphoundecaprenol N-acetyl-beta-D-mannosaminyltransferase: Anacy_2743.

[Other genes on the map]
* Anacy_2384: cell envelope-related transcriptional attenuator [K01005; EC 2.7.8.-]
* Anacy_1666: cell envelope-related transcriptional attenuator [K01005; EC 2.7.8.-]
